phosphatidylinositol 3-kinase class I signaling pathway
Pan paniscus, Rat Genome Database Pathway Ontology annotations

Phosphatidylinositol kinases represent a family of lipid kinases that phosphorylate the 3' position of the inositol ring in target substrates. They are grouped into three classes: class I further subdivided into subclass A and B, class II and class III. By far the best known and characterized is class I, particularly IA that signals downstream of receptor tyrosine kinases and engages the Akt family of kinases.

Identifier: PW:0000963
Parent terms: is a phosphatidylinositol 3-kinase signaling pathway
Child terms with annotated genes: phosphatidylinositol 3-kinase-Akt signaling pathway (58)
Evidence codes: ISO sequence orthology

Genes annotated directly: ISO from PID (47):
ADAP1, ARAP3, ARF1, ARF5, ARF6, BLK, BLNK, BTK, CYTH1, CYTH2, CYTH3, DAPP1, FGR, FOXO3, FYN, HCK, HRAS, HSP90AA1, INPP5D, INPPL1, ITK, LCK, LYN, NRAS, PDPK1,
PIK3CA, PIK3CB, PIK3CD, PIK3CG, PIK3R1, PIK3R2, PIK3R3, PIK3R5, PIK3R6, PLCG1, PLCG2, PLEKHA1, PLEKHA2, PTEN, RAC1, RAP1A, RHOA, SGK1, SRC, SYK, YES1, ZAP70

Further genes annotated to more specific terms (44):
AKT3, AKT2, PPP2R2A, YWHAH, PPP2R1B, MLST8, CKB, FOXO4, PHLPP2, YWHAZ, CHUK, PPP2CA, FOXO1, INSR, CASP9, SP1, SLC2A4, ESR1, CDKN1B, PPP2CB, PRKACA, BAD, YWHAE, SFN, MAP3K5,
PPP2R1A, TBC1D4, GSK3B, PRKDC, VEGFA, YWHAG, CDKN1A, YWHAQ, MAPKAP1, PHLPP1, RAF1, RICTOR, MTOR, HIF1A, YWHAB, GSK3A, KPNA1, PGR, AKT1
